L-proline degradation into L-glutamate in Dinothrombium tinctorium

Class: Amino-acid degradation. Proteins placed by automatic annotation (unreviewed entries).

Sub-pathway: L-glutamate from L-proline
Step 2 of 2: L-glutamate gamma-semialdehyde dehydrogenase (EC 1.2.1.88). Genes: B4U79_10365 (A0A3S3S3X4)
  L-glutamate 5-semialdehyde + NAD(+) + H2O = L-glutamate + NADH + 2 H(+) [RHEA:30235]
